Organism: Canis familiaris

Inferred computationally, by protein orthology, from the curated human pathway; names of forms and residue numbers follow that pathway's proteins.

Steps, following the curated links (steps without a link are placed after those that make their inputs):

1. Digestion of branched starch (amylopectin) by extracellular amylase
Reaction: H2O + starch (amylopectin) → Mal + maltotriose + limit dextrin
Takes place in: extracellular region
Catalysed by: alpha-amylase, alpha-amylase activity (EC 3.2.1.1)
Where:
  Mal = maltose
  maltotriose = alpha-maltotriose
  alpha-amylase = any of Homologues of AMY2A, LOC119879923
  Homologues of AMY2A = any of LOC119881527, LOC119879923
Evidence (PubMed): 10769135, 8368500, 15299664, 2452973
Followed by: step 2, step 5, step 6, step 7, step 4

2. Digestion of 1-6 linkages of limit dextrins to yield maltose, maltotriose, longer maltosides, and glucose
Reaction: H2O + limit dextrin → Glc + Mal + maltotriose
Takes place in: extracellular region
Catalysed by: sucrase-isomaltase dimer [plasma membrane], alpha-1,4-glucosidase activity (EC 3.2.1.20)
Where:
  Glc = D-glucopyranose
  sucrase-isomaltase dimer = complex of 2 sucrase-isomaltase
  sucrase-isomaltase = complex of SI(2-1006), SI(1008-1826)
Evidence (PubMed): 807575, 9446624, 3897250
Followed by: step 5, step 6, step 7, step 4
Leads on, in another pathway, to: SLC5A1 cotransports Glc,Gal with Na+ from extracellular region to cytosol

3. Digestion of linear starch (amylose) by extracellular amylase
Reaction: starch (amylose) + H2O → Mal + maltotriose
Takes place in: extracellular region
Catalysed by: alpha-amylase, alpha-amylase activity (EC 3.2.1.1)
Evidence (PubMed): 10769135, 8368500, 15299664, 2452973
Followed by: step 5, step 6, step 7, step 4

4. maltotriose + H2O => maltose + D-glucose (maltase-glucoamylase)
Reaction: H2O + maltotriose → Glc + Mal
Takes place in: extracellular region
Catalysed by: MGAM dimer [plasma membrane], alpha-1,4-glucosidase activity (EC 3.2.1.20)
Where:
  MGAM dimer = complex of 2 MGAM
Evidence (PubMed): 12547908, 3897250
Followed by: step 6, step 7
Leads on, in another pathway, to: SLC5A1 cotransports Glc,Gal with Na+ from extracellular region to cytosol

5. maltotriose + H2O => maltose + D-glucose (sucrase-isomaltase)
Reaction: H2O + maltotriose → Glc + Mal
Takes place in: extracellular region
Catalysed by: sucrase-isomaltase dimer [plasma membrane], alpha-1,4-glucosidase activity (EC 3.2.1.20)
Evidence (PubMed): 12547908, 3897250
Followed by: step 6, step 7
Leads on, in another pathway, to: SLC5A1 cotransports Glc,Gal with Na+ from extracellular region to cytosol

6. maltose + H2O => 2 D-glucose (maltase-glucoamylase)
Reaction: Mal + H2O → 2 Glc
Takes place in: extracellular region
Catalysed by: MGAM dimer [plasma membrane], alpha-1,4-glucosidase activity (EC 3.2.1.20)
Evidence (PubMed): 12547908, 3897250
Leads on, in another pathway, to: SLC5A1 cotransports Glc,Gal with Na+ from extracellular region to cytosol

7. maltose + H2O => 2 D-glucose (sucrase-isomaltase)
Reaction: Mal + H2O → 2 Glc
Takes place in: extracellular region
Catalysed by: sucrase-isomaltase dimer [plasma membrane], alpha-1,4-glucosidase activity (EC 3.2.1.20)
Evidence (PubMed): 12547908, 3897250
Leads on, in another pathway, to: SLC5A1 cotransports Glc,Gal with Na+ from extracellular region to cytosol

8. lactose + H2O => D-glucose + D-galactose
Reaction: Lac + H2O → Glc + D-galactose
Takes place in: extracellular region
Catalysed by: LCT dimer [plasma membrane], lactase activity (EC 3.2.1.108)
Where:
  Lac = lactose
  D-galactose = aldehydo-D-galactose
  LCT dimer = complex of 2 LCT
Evidence (PubMed): 12692040, 19955176, 8951031, 3897250, 7487100, 14616060
Leads on, in another pathway, to: SLC5A1 cotransports Glc,Gal with Na+ from extracellular region to cytosol

9. isomaltose + H2O => 2 D-glucose (sucrase-isomaltase)
Reaction: iMal + H2O → 2 Glc
Takes place in: extracellular region
Catalysed by: sucrase-isomaltase dimer [plasma membrane], alpha-1,4-glucosidase activity (EC 3.2.1.20)
Where:
  iMal = isomaltose
Evidence (PubMed): 3800897, 20356844, 3897250, 7906143

10. CHIA hydrolyses chitin
Reaction: chitin + H2O → GlcNAc-beta1,4-GlcNAc + GlcNAc-beta1,4-GlcNAc-beta1,4-GlcNAc
Takes place in: extracellular region
Catalysed by: CHIA, chitinase activity (EC 3.2.1.14)
Where:
  GlcNAc-beta1,4-GlcNAc = N-acetyl-beta-D-glucosaminyl-(1->4)-N-acetyl-beta-D-glucosaminyl group
  GlcNAc-beta1,4-GlcNAc-beta1,4-GlcNAc = N-acetyl-beta-D-glucosaminyl-(1->4)-N-acetyl-beta-D-glucosaminyl-(1->4)-N-acetyl-beta-D-glucosaminyl group
Evidence (PubMed): 19435888, 11085997, 19241384, 16584180, 18824549

11. sucrose + H2O => glucose + fructose
Reaction: Suc + H2O → Glc + Fru
Takes place in: extracellular region
Catalysed by: sucrase-isomaltase dimer [plasma membrane], sucrose alpha-glucosidase activity (active unit: SI(1008-1826)) (EC 3.2.1.48)
Where:
  Suc = sucrose
  Fru = D-fructose
Evidence (PubMed): 807575, 3800897, 3897250
Leads on, in another pathway, to: Transport (influx) of fructose by GLUT5; SLC5A1 cotransports Glc,Gal with Na+ from extracellular region to cytosol

Members (6): CHIA, LCT, LOC119879923, LOC119881527, MGAM, SI

These steps make up the pathway: Digestion of dietary carbohydrate
Reactome R-CFA-189085; GO: polysaccharide digestion (GO:0044245)

Part of: Digestion

Evidence (PubMed): 7555019